# Aminoacyl-tRNA biosynthesis - Mangrovibacillus cuniculi
KEGG pathway mcui00970
Organism: Mangrovibacillus cuniculi (Prokaryotes > Bacteria > Bacilli > Mangrovibacillus)
The steps and any description are KEGG's general ones. This genome's genes are matched to them by orthology.
Class: Genetic Information Processing > Translation

Reactions:
L-Tyrosine => L-Tyrosyl-tRNA(Tyr). ATP + L-Tyrosine + tRNA(Tyr) <=> AMP + Diphosphate + L-Tyrosyl-tRNA(Tyr) (R02918, EC 6.1.1.1). Catalysed by tyrosyl-tRNA synthetase: G8O30_09830, G8O30_13275.
L-Alanine => L-Alanyl-tRNA. ATP + L-Alanine + tRNA(Ala) <=> AMP + Diphosphate + L-Alanyl-tRNA (R03038, EC 6.1.1.7). Catalysed by alanyl-tRNA synthetase: alaS (G8O30_08465), G8O30_15720.
L-Arginine => L-Arginyl-tRNA(Arg). ATP + L-Arginine + tRNA(Arg) <=> AMP + Diphosphate + L-Arginyl-tRNA(Arg) (R03646, EC 6.1.1.19). Catalysed by arginyl-tRNA synthetase: G8O30_02370, G8O30_12685.
L-Asparagine => L-Asparaginyl-tRNA(Asn). ATP + L-Asparagine + tRNA(Asn) <=> AMP + Diphosphate + L-Asparaginyl-tRNA(Asn) (R03648, EC 6.1.1.22). Catalysed by asparaginyl-tRNA synthetase: asnS (G8O30_06690).
L-Asparaginyl-tRNA(Asn) => L-Aspartyl-tRNA(Asn). L-Asparaginyl-tRNA(Asn) + L-Glutamate + Orthophosphate + ADP <=> L-Aspartyl-tRNA(Asn) + L-Glutamine + ATP + H2O (R04212, EC 6.3.5.6). Catalysed by aspartyl-tRNA(Asn)/glutamyl-tRNA(Gln) amidotransferase subunit A: gatA (G8O30_00185); aspartyl-tRNA(Asn)/glutamyl-tRNA(Gln) amidotransferase subunit B: gatB (G8O30_00190); aspartyl-tRNA(Asn)/glutamyl-tRNA(Gln) amidotransferase subunit C: gatC (G8O30_00180).
L-Cysteine => L-Cysteinyl-tRNA(Cys). ATP + L-Cysteine + tRNA(Cys) <=> AMP + Diphosphate + L-Cysteinyl-tRNA(Cys) (R03650, EC 6.1.1.16). Catalysed by cysteinyl-tRNA synthetase: cysS (G8O30_14260).
L-Glutamate => L-Glutamyl-tRNA(Gln). ATP + L-Glutamate + tRNA(Gln) <=> AMP + Diphosphate + L-Glutamyl-tRNA(Gln) (R03651, EC 6.1.1.24). Catalysed by nondiscriminating glutamyl-tRNA synthetase: G8O30_14250.
Glutaminyl-tRNA => L-Glutamyl-tRNA(Gln). Glutaminyl-tRNA + L-Glutamate + Orthophosphate + ADP <=> L-Glutamyl-tRNA(Gln) + L-Glutamine + ATP + H2O (R03905, EC 6.3.5.7). Catalysed by aspartyl-tRNA(Asn)/glutamyl-tRNA(Gln) amidotransferase subunit A: gatA; aspartyl-tRNA(Asn)/glutamyl-tRNA(Gln) amidotransferase subunit B: gatB; aspartyl-tRNA(Asn)/glutamyl-tRNA(Gln) amidotransferase subunit C: gatC.
Glycine => Glycyl-tRNA(Gly). ATP + Glycine + tRNA(Gly) <=> AMP + Diphosphate + Glycyl-tRNA(Gly) (R03654, EC 6.1.1.14). Catalysed by glycyl-tRNA synthetase alpha chain: glyQ (G8O30_08055); glycyl-tRNA synthetase beta chain: G8O30_08050.
L-Histidine => L-Histidyl-tRNA(His). ATP + L-Histidine + tRNA(His) <=> AMP + Diphosphate + L-Histidyl-tRNA(His) (R03655, EC 6.1.1.21). Catalysed by histidyl-tRNA synthetase: G8O30_08555.
L-Isoleucine => L-Isoleucyl-tRNA(Ile). ATP + L-Isoleucine + tRNA(Ile) <=> AMP + Diphosphate + L-Isoleucyl-tRNA(Ile) (R03656, EC 6.1.1.5). Catalysed by isoleucyl-tRNA synthetase: ileS (G8O30_04515).
L-Leucine => L-Leucyl-tRNA. ATP + L-Leucine + tRNA(Leu) <=> AMP + Diphosphate + L-Leucyl-tRNA (R03657, EC 6.1.1.4). Catalysed by leucyl-tRNA synthetase: G8O30_10035.
L-Lysine => L-Lysyl-tRNA. ATP + L-Lysine + tRNA(Lys) <=> AMP + Diphosphate + L-Lysyl-tRNA (R03658, EC 6.1.1.6). Catalysed by lysyl-tRNA synthetase, class II: lysS (G8O30_14115).
L-Methionine => L-Methionyl-tRNA. ATP + L-Methionine + tRNA(Met) <=> AMP + Diphosphate + L-Methionyl-tRNA (R03659, EC 6.1.1.10). Catalysed by methionyl-tRNA synthetase: metG (G8O30_13890).
L-Methionyl-tRNA + 10-Formyltetrahydrofolate <=> Tetrahydrofolate + N-Formylmethionyl-tRNA (R03940, EC 2.1.2.9). Catalysed by methionyl-tRNA formyltransferase: G8O30_04630.
L-Phenylalanine => L-Phenylalanyl-tRNA(Phe). ATP + L-Phenylalanine + tRNA(Phe) <=> AMP + Diphosphate + L-Phenylalanyl-tRNA(Phe) (R03660, EC 6.1.1.20). Catalysed by phenylalanyl-tRNA synthetase alpha chain: pheS (G8O30_09435); phenylalanyl-tRNA synthetase beta chain: G8O30_09430.
L-Proline => L-Prolyl-tRNA(Pro). ATP + L-Proline + tRNA(Pro) <=> AMP + Diphosphate + L-Prolyl-tRNA(Pro) (R03661, EC 6.1.1.15). Catalysed by prolyl-tRNA synthetase: G8O30_05065.
L-Serine => L-Seryl-tRNA(Ser). ATP + L-Serine + tRNA(Ser) <=> AMP + Diphosphate + L-Seryl-tRNA(Ser) (R03662, EC 6.1.1.11). Catalysed by seryl-tRNA synthetase: serS (G8O30_13760).
L-Threonine => L-Threonyl-tRNA(Thr). ATP + L-Threonine + tRNA(Thr) <=> AMP + Diphosphate + L-Threonyl-tRNA(Thr) (R03663, EC 6.1.1.3). Catalysed by threonyl-tRNA synthetase: thrS (G8O30_09490).
L-Tryptophan => L-Tryptophanyl-tRNA(Trp). ATP + L-Tryptophan + tRNA(Trp) <=> AMP + Diphosphate + L-Tryptophanyl-tRNA(Trp) (R03664, EC 6.1.1.2). Catalysed by tryptophanyl-tRNA synthetase: trpS (G8O30_03400).
L-Valine => L-Valyl-tRNA(Val). ATP + L-Valine + tRNA(Val) <=> AMP + Diphosphate + L-Valyl-tRNA(Val) (R03665, EC 6.1.1.9). Catalysed by valyl-tRNA synthetase: G8O30_08870.
L-Aspartate => L-Aspartyl-tRNA(Asp). tRNA(Asp) + L-Aspartate + ATP <=> L-Aspartyl-tRNA(Asp) + Diphosphate + AMP (R05577, EC 6.1.1.12). Catalysed by aspartyl-tRNA synthetase: aspS (G8O30_08550).
L-Glutamate => L-Glutamyl-tRNA(Glu). tRNA(Glu) + L-Glutamate + ATP <=> L-Glutamyl-tRNA(Glu) + Diphosphate + AMP (R05578, EC 6.1.1.24). Catalysed by nondiscriminating glutamyl-tRNA synthetase: G8O30_14250.
L-Serine => L-Seryl-tRNA(Sec). ATP + L-Serine + tRNA(Sec) <=> AMP + Diphosphate + L-Seryl-tRNA(Sec) (R08218, EC 6.1.1.11). Catalysed by seryl-tRNA synthetase: serS.

Other genes on the map:
G8O30_10330: tRNA-Ala [K14218]
G8O30_13715: tRNA-Ala [K14218]
G8O30_14130: tRNA-Ala [K14218]
G8O30_14185: tRNA-Ala [K14218]
G8O30_10340: tRNA-Arg [K14219]
G8O30_14175: tRNA-Arg [K14219]
G8O30_15350: tRNA-Arg [K14219]
G8O30_11065: tRNA-Arg [K14219]
G8O30_09285: tRNA-Arg [K14219]
G8O30_01870: tRNA-Asn [K14220]
G8O30_10280: tRNA-Asn [K14220]
G8O30_14595: tRNA-Asn [K14220]
G8O30_15310: tRNA-Asn [K14220]
G8O30_01895: tRNA-Asp [K14221]
G8O30_10305: tRNA-Asp [K14221]
G8O30_13525: tRNA-Asp [K14221]
G8O30_15325: tRNA-Asp [K14221]
G8O30_15380: tRNA-Asp [K14221]
G8O30_01935: tRNA-Cys [K14222]
G8O30_01925: tRNA-Gln [K14223]
G8O30_07755: tRNA-Gln [K14223]
G8O30_14625: tRNA-Gln [K14223]
G8O30_15330: tRNA-Gln [K14223]
G8O30_01880: tRNA-Glu [K14224]
G8O30_10270: tRNA-Glu [K14224]
G8O30_13530: tRNA-Glu [K14224]
G8O30_14020: tRNA-Glu [K14224]
G8O30_14605: tRNA-Glu [K14224]
G8O30_15320: tRNA-Glu [K14224]
G8O30_01930: tRNA-Gly [K14225]
G8O30_10350: tRNA-Gly [K14225]
G8O30_14165: tRNA-Gly [K14225]
G8O30_02000: tRNA-Gly [K14225]
G8O30_10290: tRNA-Gly [K14225]
G8O30_15355: tRNA-Gly [K14225]
G8O30_01920: tRNA-His [K14226]
G8O30_10295: tRNA-His [K14226]
G8O30_10285: tRNA-Ile [K14227]
G8O30_13710: tRNA-Ile [K14227]
G8O30_14125: tRNA-Ile [K14227]
G8O30_10345: tRNA-Leu [K14228]
G8O30_14170: tRNA-Leu [K14228]
G8O30_15345: tRNA-Leu [K14228]
G8O30_10355: tRNA-Leu [K14228]
G8O30_14160: tRNA-Leu [K14228]
G8O30_15340: tRNA-Leu [K14228]
G8O30_10360: tRNA-Lys [K14229]
G8O30_14155: tRNA-Lys [K14229]
G8O30_14630: tRNA-Lys [K14229]
G8O30_15335: tRNA-Lys [K14229]
G8O30_01890: tRNA-Met [K14230]
G8O30_10310: tRNA-Met [K14230]
G8O30_15375: tRNA-Met [K14230]
G8O30_10320: tRNA-Ile [K14230]
G8O30_10325: tRNA-Met [K14230]
G8O30_14025: tRNA-Met [K14230]
G8O30_01900: tRNA-Phe [K14231]
G8O30_10300: tRNA-Phe [K14231]
G8O30_13520: tRNA-Phe [K14231]
G8O30_10335: tRNA-Pro [K14232]
G8O30_14180: tRNA-Pro [K14232]
G8O30_10315: tRNA-Ser [K14233]
G8O30_13765: tRNA-Ser [K14233]
G8O30_10275: tRNA-Ser [K14233]
G8O30_15315: tRNA-Ser [K14233]
G8O30_01875: tRNA-Ser [K14233]
G8O30_01905: tRNA-Thr [K14234]
G8O30_10365: tRNA-Thr [K14234]
G8O30_14150: tRNA-Thr [K14234]
G8O30_14615: tRNA-Thr [K14234]
G8O30_14600: tRNA-Thr [K14234]
G8O30_01915: tRNA-Trp [K14235]
G8O30_01910: tRNA-Tyr [K14236]
G8O30_14620: tRNA-Tyr [K14236]
G8O30_03610: tRNA-Val [K14237]
G8O30_01885: tRNA-Val [K14237]
G8O30_10370: tRNA-Val [K14237]
G8O30_14145: tRNA-Val [K14237]
G8O30_14610: tRNA-Val [K14237]
